Pentose phosphate pathway in unclassified Bacteroides (metagenomic species pangenome msp_0355)
Subsystem of Gut microbiome atlas model msp_0355, a genome-scale metabolic model of unclassified Bacteroides (metagenomic species pangenome msp_0355). It holds 14 reactions.
The model file names no subsystems; reactions are grouped by the subsystem or pathway that their identifiers have in BiGG, VMH, KEGG or MetaCyc, so a group may be only a fragment of its pathway.

1. ATP:D-ribose 5-phosphotransferase (rxn00772), EC 2.7.1.15
   ATP + D-Ribose → ADP + ribose-5-phosphate  (cytosol)

2. ATP:D-ribose-5-phosphate pyrophosphotransferase (rxn00770), EC 2.7.6.1
   ATP + ribose-5-phosphate → AMP + PRPP  (cytosol)

3. D-Ribose-5-phosphate ketol-isomerase (rxn00777), EC 5.3.1.6
   ribose-5-phosphate ⇌ D-Ribulose5-phosphate  (cytosol)

4. 6-Phospho-D-gluconate:NADP+ 2-oxidoreductase (decarboxylating) (rxn01115), EC 1.1.1.44
   NADP + 6-Phospho-D-gluconate ⇌ NADPH + CO2 + D-Ribulose5-phosphate  (cytosol)

5. D-Ribulose-5-phosphate 3-epimerase (rxn01116), EC 5.1.3.1
   D-Ribulose5-phosphate ⇌ D-Xylulose5-phosphate  (cytosol)

6. D-Ribose 1,5-phosphomutase (rxn00778), EC 5.4.2.2, 5.4.2.7
   Ribose 1-phosphate ⇌ ribose-5-phosphate  (cytosol)

7. 2-Deoxy-D-ribose-5-phosphate acetaldehyde-lyase (rxn00784), EC 4.1.2.4
   deoxyribose-5-phosphate ⇌ Acetaldehyde + Glyceraldehyde3-phosphate  (cytosol)

8. Sedoheptulose-7-phosphate:D-glyceraldehyde-3-phosphate (rxn01200), EC 2.2.1.1
   Glyceraldehyde3-phosphate + Sedoheptulose7-phosphate → ribose-5-phosphate + D-Xylulose5-phosphate  (cytosol)

9. 2-dehydro-3-deoxy-D-gluconate-6-phosphate (rxn03884), EC 4.1.2.14
   2-Keto-3-deoxy-6-phosphogluconate ⇌ Pyruvate + Glyceraldehyde3-phosphate  (cytosol)

10. beta-D-Glucose:NAD+ 1-oxoreductase (rxn01108), EC 1.1.1.47
   NAD + beta-D-Glucose ⇌ NADH + H+ + Gluconolactone  (cytosol)

11. beta-D-Glucose:NADP+ 1-oxoreductase (rxn01109), EC 1.1.1.47
   NADP + beta-D-Glucose ⇌ NADPH + H+ + Gluconolactone  (cytosol)

12. ATP:2-dehydro-3-deoxy-D-gluconate 6-phosphotransferase (rxn01123), EC 2.7.1.45
   ATP + 2-keto-3-deoxygluconate → ADP + 2-Keto-3-deoxy-6-phosphogluconate  (cytosol)

13. Deoxyribokinase (rxn01987), EC 2.7.1.15
   ADP + deoxyribose-5-phosphate ⇌ ATP + Thyminose  (cytosol)

14. glycerate kinase (rxn08647), EC 2.7.1.31
   ATP + Glycerate → ADP + 2-Phospho-D-glycerate  (cytosol)